EMBL GEMs Belnapia moabensis DSM 16746: Lysine metabolism
Organism: Belnapia moabensis DSM 16746
16 reactions and 8 genes.
The model file names no subsystems; reactions are grouped by the subsystem or pathway that their identifiers have in BiGG, VMH, KEGG or MetaCyc, so a group may be only a fragment of its pathway.

reaction | equation | compartment | EC | gene rule | PMID
LYSMO: Lysine oxygenase | L-Lysine + O2 -> CO2 + H+ + H2O + 5-Aminopentanamide | cytosol | 1.13.12.2 | - | -
APENTAMAH | H2O + 5-Aminopentanamide -> 5-Aminopentanoate + Ammonia | cytosol | 3.5.1.30 | - | -
APTNAT: 5-aminopentanoate:2-oxoglutarate aminotransferase | 2-Oxoglutarate + 5-Aminopentanoate <-> L-Glutamate + 5-Oxopentanoate | cytosol | 2.6.1.48 | - | -
AATA: 2 aminoadipate transaminase | L-Glutamate + 2 Oxoadipate <-> 2-Oxoglutarate + L 2 Aminoadipate | cytosol | 2.6.1.39 | - | -
OXPTNDH: Glutarate-semialdehyde:NAD+ oxidoreductase | H2O + NAD+ + 5-Oxopentanoate -> 2 H+ + NADH + Glutarate | cytosol | 1.2.1.20 | WP_043338155.1 or WP_043342075.1 | -
GLCOAS: Glutaryl-CoA synthetase | ATP + CoA + Glutarate -> ADP + Phosphate + Glutaryl-CoA | cytosol | 6.2.1.6 | WP_043341099.1 | -
GLUTCOADHc: Glutaryl-CoA dehydrogenase (citosol) | FAD + H+ + Glutaryl-CoA -> Crotonoyl-CoA + CO2 + FADH2 | cytosol | 1.3.99.7 | WP_043334484.1 | -
LYSRC: Lysine racemase | L-Lysine <-> D-Lysine | cytosol | 5.1.1.9 | - | -
DLYSPYRAT: D Lysinepyruvate aminotransferase | Pyruvate + D-Lysine <-> D-Alanine + 6-Amino-2-oxohexanoate | cytosol | - | - | -
AOXHEXCYCL: PPD2CSPp spontaneous cyclization reaction | 6-Amino-2-oxohexanoate <-> H2O + Delta1-Piperideine-2-carboxylate | cytosol | - | - | -
1PPDCRc: L PipecolateNADP 2 oxidoreductase | H+ + NADPH + Delta1-Piperideine-2-carboxylate -> NADP+ + L-Pipecolate | cytosol | 1.5.1.21 | WP_043342981.1 | -
LPCOXc: L Pipecolateoxygen 1 6 oxidoreductase | O2 + L-Pipecolate -> H+ + Hydrogen peroxide + 2,3,4,5-Tetrahydropyridine-2-carboxylate | cytosol | 1.5.3.7 | WP_052389177.1 | -
AADSACYCL: AAPSAS | H+ + H2O + 2,3,4,5-Tetrahydropyridine-2-carboxylate <-> L 2 Aminoadipate 6 semialdehyde | cytosol | 1.2.1.31, 1.4.1.18 | - | -
AASAD3: L-aminoadipate-semialdehyde dehydrogenase (NADH) | H2O + NAD+ + L 2 Aminoadipate 6 semialdehyde -> 2 H+ + NADH + L 2 Aminoadipate | cytosol | 1.2.1.31 | - | -
OXOADLR: 2 Oxoadipatelipoamde 2 oxidoreductase decarboxylating and acceptor succinylating | H+ + 2 Oxoadipate + Lipoamide -> CO2 + S-Glutaryldihydrolipoamide | cytosol | 1.2.4.2 | WP_043341096.1 | -
GLCOASYNT: Glutaryl CoAdihydrolipoamide S succinyltransferase | CoA + S-Glutaryldihydrolipoamide -> Dihydrolipoamide + Glutaryl-CoA | cytosol | 2.3.1.61 | WP_043341097.1 | -

Genes: WP_043342981.1, WP_043341099.1, WP_043341097.1, WP_043334484.1, WP_052389177.1, WP_043341096.1, WP_043338155.1, WP_043342075.1